Nicotinate and nicotinamide metabolism - Enterococcus rotai
KEGG pathway erx00760
Organism: Enterococcus rotai (Prokaryotes > Bacteria > Bacilli > Enterococcus)
Projected from a reference pathway through KEGG orthologs, so not all of it need apply to this organism.
Only part of this genome's gene assignments is listed here.
Class: Metabolism > Metabolism of cofactors and vitamins

[Reactions]
Nicotinate D-ribonucleotide <=> Deamino-NAD+. ATP + Nicotinate D-ribonucleotide <=> Diphosphate + Deamino-NAD+ (R03005, EC 2.7.7.18). Catalysed by nicotinate-nucleotide adenylyltransferase: nadD (ATZ35_01295).
Nicotinamide D-ribonucleotide <=> NAD+. ATP + Nicotinamide D-ribonucleotide <=> Diphosphate + NAD+ (R00137, EC 2.7.7.18). Catalysed by nicotinate-nucleotide adenylyltransferase: nadD.
